Ligand: SLITRK5
Organism: Sus scrofa

Receptors in cell-cell communication lists:
- PTPRD: listed by ConnectomeDB2025; inferred from the human pair; PMID 26004511